Organism: Homo sapiens

Components:
PRKN (E3 ubiquitin-protein ligase parkin, UniProt O60260)
NAPRT (Nicotinate phosphoribosyltransferase, UniProt Q6XQN6)
ZMYM5 (Zinc finger MYM-type protein 5, UniProt Q9UJ78)

hu.MAP: huMAP3_12950.1
Evidence: machine learning method evidence used in automatic assertion (ECO:0008004)

Complex: Predicted complex NAPRT-PRKN-ZMYM5
Complex Portal accession: CPX-12608